One subsystem of EMBL GEMs Kerstersia gyiorum CG1, a genome-scale metabolic model of Kerstersia gyiorum CG1: 29 reactions and 36 genes.
The model file names no subsystems; reactions are grouped by the subsystem or pathway that their identifiers have in BiGG, VMH, KEGG or MetaCyc, so a group may be only a fragment of its pathway.

1. Chloride transport out via proton antiport (2:1) (periplasm)
   H+ [cytosol] + 2 Chloride [periplasm] → 2 Chloride [cytosol] + H+ [periplasm]
   Genes: WP_083969433.1

2. Cobalt transport in via permease (no H+)
   Co2+ [periplasm] → Co2+ [cytosol]

3. Copper transport in via permease (no H+)
   Cu2+ [periplasm] → Cu2+ [cytosol]

4. FMNH2-dependent monooxygenase, EC 1.14.14.5
   Reduced FMN + Isethionic acid + O2 → FMN + Glycolaldehyde + H+ + H2O + Sulfite  (cytosol)
   Genes: WP_068375046.1

5. FMNH2-dependent monooxygenase (methanesulfonate), EC 1.14.14.5
   Reduced FMN + Methanesulfonate + O2 → Formaldehyde + FMN + H+ + H2O + Sulfite  (cytosol)
   Genes: WP_068375046.1

6. FMNH2-dependent monooxygenase (ethanesulfonate)
   Ethanesulfonate + Reduced FMN + O2 → Acetaldehyde + FMN + H+ + H2O + Sulfite  (cytosol)
   Genes: WP_068375046.1

7. FMNH2-dependent monooxygenase (butanesulfonate), EC 1.14.14.5
   Butanesulfonate + Reduced FMN + O2 → Butanal + FMN + H+ + H2O + Sulfite  (cytosol)
   Genes: WP_068375046.1

8. FMNH2-dependent monooxygenase (sulfoacetate)
   Reduced FMN + O2 + Sulfoacetate → FMN + Glyoxylate + H+ + H2O + Sulfite  (cytosol)
   Genes: WP_068375046.1

9. Iron (II) transport via ABC system (periplasm)
   ATP [cytosol] + H2O [cytosol] + Fe2+ [periplasm] → ADP [cytosol] + Fe2+ [cytosol] + H+ [cytosol] + Phosphate [cytosol]
   Genes: obgE [WP_068367230_1] or WP_083969568.1

10. Iron (III) transport via ABC system (periplasm to cytoplasm), EC 3.6.3.30
   ATP [cytosol] + H2O [cytosol] + Fe3+ [periplasm] → ADP [cytosol] + Fe3+ [cytosol] + H+ [cytosol] + Phosphate [cytosol]
   Genes: WP_068368556.1 and WP_068368559.1 and ACEW7X_RS05490 [WP_068369123_1]

11. Fe-enterobactin transport via ABC system (periplasm), EC 3.6.3.34
   ATP [cytosol] + H2O [cytosol] + Fe-enterobactin [periplasm] → ADP [cytosol] + Fe-enterobactin [cytosol] + H+ [cytosol] + Phosphate [cytosol]
   Genes: WP_068371775.1 and WP_068371778.1 and fepB [WP_083969620_1] and ACEW7X_RS04035 [WP_083969621_1]

12. Fe-enterobactin reduction (Fe(III)-unloading)
   2 Fe-enterobactin + Reduced riboflavin → 2 Enterochelin + 2 Fe2+ + 2 H+ + Riboflavin  (cytosol)

13. Enterochelin transport (secretion periplasm)
   Enterochelin [periplasm] + H+ [periplasm] → H+ [cytosol] + Enterochelin [extracellular space]
   Genes: pstS [WP_068370216_1] or WP_083969432.1 or WP_083969548.1

14. Magnesium (Mg+2) ABC transporter (ubtake, periplasm), EC 3.6.3.2
   ATP [cytosol] + H2O [cytosol] + Magnesium [periplasm] → ADP [cytosol] + H+ [cytosol] + Magnesium [cytosol] + Phosphate [cytosol]
   Genes: mgtE [WP_068366999_1] or WP_068370708.1 or WP_083969744.1

15. Manganese Mn2 transport via ABC system periplasm, EC 3.6.3.35
   ATP [cytosol] + H2O [cytosol] + Mn2+ [periplasm] → ADP [cytosol] + H+ [cytosol] + Mn2+ [cytosol] + Phosphate [cytosol]
   Genes: ACEW7X_RS08290 [WP_068372471_1] and WP_068372474.1 and WP_068372477.1 and WP_068372481.1

16. Molybdate transport via ABC system (periplasm), EC 3.6.3.29
   ATP [cytosol] + H2O [cytosol] + Molybdate [periplasm] → ADP [cytosol] + H+ [cytosol] + Molybdate [cytosol] + Phosphate [cytosol]
   Genes: (ACEW7X_RS05490 [WP_068369123_1] and cysT [WP_068372376_1] and cysW [WP_068372379_1]) or (ACEW7X_RS05490 [WP_068369123_1] and WP_068371101.1 and cysT [WP_068372376_1] and cysW [WP_068372379_1]) or (ACEW7X_RS05490 [WP_068369123_1] and WP_068372373.1 and cysT [WP_068372376_1] and cysW [WP_068372379_1]) or (WP_068371094.1 and WP_068371097.1 and cysT [WP_068371099_1] and WP_068371101.1) or (WP_068371101.1 and cysT [WP_068372376_1] and cysW [WP_068372379_1] and ACEW7X_RS16335 [WP_068373135_1]) or (WP_068372373.1 and cysT [WP_068372376_1] and cysW [WP_068372379_1] and ACEW7X_RS16335 [WP_068373135_1])

17. Sodium transport out via proton antiport (cytoplasm to periplasm)
   Sodium [cytosol] + H+ [periplasm] → H+ [cytosol] + Sodium [periplasm]
   Genes: WP_068366250.1 or ACEW7X_RS15455 [WP_083969384_1]

18. Ammonia reversible transport (periplasm)
   Ammonium [periplasm] ⇌ Ammonium [cytosol]
   Genes: ACEW7X_RS07210 [WP_068368266_1] (can also be spontaneous)

19. Nitrate transport in via nitrite antiport (periplasm)
   Nitrite [cytosol] + Nitrate [periplasm] → Nitrate [cytosol] + Nitrite [periplasm]

20. O2 transport via diffusion (periplasm)
   O2 [periplasm] ⇌ O2 [cytosol]
   Genes: none (spontaneous)

21. Phosphate transport via ABC system (uptake, periplasm), EC 3.6.3.27
   ATP [cytosol] + H2O [cytosol] + Phosphate [periplasm] → ADP [cytosol] + H+ [cytosol] + 2 Phosphate [cytosol]
   Genes: pstB [WP_068370213_1] and pstC [WP_068370214_1] and pstS [WP_068370216_1] and WP_068370463.1

22. Salmochelin S4 Fe III transport via ABC system periplasm
   ATP [cytosol] + H2O [cytosol] + Salmochelin-S4-Fe-III [periplasm] → ADP [cytosol] + H+ [cytosol] + Phosphate [cytosol] + Salmochelin-S4-Fe-III [cytosol]
   Genes: WP_068371775.1 and WP_068371778.1 and fepB [WP_083969620_1] and ACEW7X_RS04035 [WP_083969621_1]

23. Salmochelin S4 Fe III reduction Fe III unloading
   Flavin adenine dinucleotide reduced + 2 Salmochelin-S4-Fe-III → Flavin adenine dinucleotide oxidized + 2 Fe2+ + 2 H+ + 2 Salmochelin-S4  (cytosol)

24. Salmochelin S4 transport secretion periplasm
   H+ [periplasm] + Salmochelin-S4 [periplasm] → H+ [cytosol] + Salmochelin-S4 [extracellular space]

25. Sulfate transport via ABC system (periplasm), EC 3.6.3.25
   ATP [cytosol] + H2O [cytosol] + Sulfate [periplasm] → ADP [cytosol] + H+ [cytosol] + Phosphate [cytosol] + Sulfate [cytosol]
   Genes: (ACEW7X_RS05490 [WP_068369123_1] and cysT [WP_068372376_1] and cysW [WP_068372379_1]) or (ACEW7X_RS05490 [WP_068369123_1] and WP_068371101.1 and cysT [WP_068372376_1] and cysW [WP_068372379_1]) or (ACEW7X_RS05490 [WP_068369123_1] and WP_068372373.1 and cysT [WP_068372376_1] and cysW [WP_068372379_1]) or (WP_068371094.1 and WP_068371097.1 and cysT [WP_068371099_1] and WP_068371101.1) or (WP_068371101.1 and cysT [WP_068372376_1] and cysW [WP_068372379_1] and ACEW7X_RS16335 [WP_068373135_1]) or (WP_068372373.1 and cysT [WP_068372376_1] and cysW [WP_068372379_1] and ACEW7X_RS16335 [WP_068373135_1])

26. Thiosulfate transport via ABC system (periplasm), EC 3.6.3.25
   ATP [cytosol] + H2O [cytosol] + Thiosulfate [periplasm] → ADP [cytosol] + H+ [cytosol] + Phosphate [cytosol] + Thiosulfate [cytosol]
   Genes: (ACEW7X_RS05490 [WP_068369123_1] and cysT [WP_068372376_1] and cysW [WP_068372379_1]) or (ACEW7X_RS05490 [WP_068369123_1] and WP_068371101.1 and cysT [WP_068372376_1] and cysW [WP_068372379_1]) or (ACEW7X_RS05490 [WP_068369123_1] and WP_068372373.1 and cysT [WP_068372376_1] and cysW [WP_068372379_1]) or (WP_068371094.1 and WP_068371097.1 and cysT [WP_068371099_1] and WP_068371101.1) or (WP_068371101.1 and cysT [WP_068372376_1] and cysW [WP_068372379_1] and ACEW7X_RS16335 [WP_068373135_1]) or (WP_068372373.1 and cysT [WP_068372376_1] and cysW [WP_068372379_1] and ACEW7X_RS16335 [WP_068373135_1])

27. Zinc transport in via permease (no H+)
   Zinc [periplasm] → Zinc [cytosol]

28. Potassium transport in via proton symport (periplasm)
   H+ [periplasm] + Potassium [periplasm] → H+ [cytosol] + Potassium [cytosol]
   Genes: trkA [WP_068372618_1] or (ACEW7X_RS01045 [WP_068372614_1] and trkA [WP_068372618_1])

29. Potassium transport out via proton antiport (periplasm)
   Potassium [cytosol] + H+ [periplasm] → H+ [cytosol] + Potassium [periplasm]
   Genes: WP_068366250.1 or ACEW7X_RS15455 [WP_083969384_1]

Subsystem: Inorganic Ion Transport and Metabolism